Pathway: Endocytosis - Columba livia (rock pigeon)
KEGG pathway clv04144
Organism: Columba livia (rock pigeon) (Eukaryotes > Animals > Birds > other Neoaves)
Derived from the reference map by orthology, which does not show that the pathway is active here.
Class: Cellular Processes > Transport and catabolism

Interactions and regulation (reference wiring, genes placed by orthology):
- Key: -> activation, -| inhibition, => induced expression, =| repressed expression, --- binding, -+- dissociation, ..> indirect effect, -/- lost interaction, ... state change.
- TGFBR1/TGFBR2/102091992 [TGFBR2] phosphorylates SMAD2/SMAD3
- the complex of SH3KBP1 + SH3GL2 group (SH3GL2, SH3GL1, ADAMTSL3, SH3GLB1, SH3GLB2) + CBL/CBLB --- EGFR group (EGFR, PDGFRA, FGFR2, FGFR3, FGFR4, IGF1R)
- the complex of EPN3/EPN2 + EPS15L1/EPS15/102090422 [EPS15] --- EGFR group
- the complex of CLTA group (CLTA, CLTB, CLTC, CLTCL1) + AP2A2/AP2B1/AP2M1 --- EHD2
- CBL group (CBL, CBLB, NEDD4, NEDD4L, MDM2, TRAF6, RNF41, ITCH, SMURF2, SMURF1, WWP1) ubiquitinates EGFR group
- The complex of GRK7 group (GRK7, GRK2, GRK3, GRK6, GRK4, GRK5, 102084308 [GRK4_5_6]) + ARRB1 phosphorylates CXCR4 group (CXCR4, 102093340 [CCR5], 102093527 [CCR5], 102098998 [CXCR2])

Genes:
- ARF6 (102087455): ADP-ribosylation factor 6 [K07941]
- PIP5K1B (102093468): phosphatidylinositol 4-phosphate 5-kinase type-1 beta isoform X1 [K00889; EC 2.7.1.68]
- PIP5K1C (102094562): phosphatidylinositol 4-phosphate 5-kinase type-1 gamma [K00889; EC 2.7.1.68]
- PIP5K1A (102098142): phosphatidylinositol 4-phosphate 5-kinase type-1 alpha isoform X1 [K00889; EC 2.7.1.68]
- PLD1 (102090500): phospholipase D1 isoform X3 [K01115; EC 3.1.4.4]
- DNM3 (102084075): dynamin-3 [K01528; EC 3.6.5.5]
- DNM1 (102087004): dynamin-1 isoform X1 [K01528; EC 3.6.5.5]
- DNM2 (102085152): dynamin-2 [K23484; EC 3.6.5.5]
- CLTA (102088191): clathrin light chain [K04644]
- CLTB (102086715): clathrin light chain [K04645]
- CLTC (102092678): clathrin heavy chain 1 isoform X1 [K04646]
- CLTCL1 (102098747): LOW QUALITY PROTEIN: clathrin heavy chain 2 [K04646]
- AP2A2 (102094316): AP-2 complex subunit alpha-2 isoform X3 [K11824]
- AP2B1 (102097636): AP-2 complex subunit beta isoform X1 [K11825]
- AP2M1 (102090586): AP-2 complex subunit mu isoform X2 [K11826]
- EHD2 (102094334): LOW QUALITY PROTEIN: EH domain-containing protein 2-like [K12469]
- TGFBR1 (102095465): TGF-beta receptor type-1 isoform X1 [K04674; EC 2.7.11.30]
- TGFBR2 (102083591): TGF-beta receptor type-2 [K04388; EC 2.7.11.30]
- 102091992: TGF-beta receptor type-2 [K04388; EC 2.7.11.30]
- ZFYVE9 (102085905): zinc finger FYVE domain-containing protein 9 [K04679]
- ZFYVE16 (102091226): zinc finger FYVE domain-containing protein 16 [K04679]
- 102095362: protein PML [K10054; EC 2.3.2.-]
- 110355096: protein PML-like [K10054; EC 2.3.2.-]
- SMAD2 (102085910): mothers against decapentaplegic homolog 2 isoform X1 [K04500]
- SMAD3 (102095468): LOW QUALITY PROTEIN: mothers against decapentaplegic homolog 3 [K23605]
- TFRC (102083822): transferrin receptor protein 1 [K06503]
- EGFR (102097879): epidermal growth factor receptor isoform X1 [K04361; EC 2.7.10.1]
- PDGFRA (102087625): platelet-derived growth factor receptor alpha [K04363; EC 2.7.10.1]
- FGFR2 (102091137): fibroblast growth factor receptor 2 isoform X1 [K05093; EC 2.7.10.1]
- FGFR3 (102098275): fibroblast growth factor receptor 3 [K05094; EC 2.7.10.1]
- FGFR4 (102085088): fibroblast growth factor receptor 4 [K05095; EC 2.7.10.1]
- IGF1R (102089963): insulin-like growth factor 1 receptor isoform X1 [K05087; EC 2.7.10.1]
- CBL (102096530): E3 ubiquitin-protein ligase CBL [K04707; EC 2.3.2.27]
- CBLB (102097605): LOW QUALITY PROTEIN: E3 ubiquitin-protein ligase CBL-B [K22517; EC 2.3.2.27]
- SH3KBP1 (102088281): SH3 domain-containing kinase-binding protein 1 isoform X1 [K12470]
- SH3GL2 (102094530): endophilin-A1 [K11247]
- SH3GL1 (102095510): endophilin-A2 isoform X3 [K11247]
- ADAMTSL3 (102098260): endophilin-A3 isoform X8 [K11247]
- SH3GLB1 (102096435): endophilin-B1 isoform X4 [K11248]
- SH3GLB2 (102083578): endophilin-B2 isoform X2 [K21269]
- AMPH (102090173): amphiphysin isoform X1 [K12562]
- BIN1 (102092968): myc box-dependent-interacting protein 1 isoform X8 [K12562]
- EPN3 (102090572): LOW QUALITY PROTEIN: epsin-3 [K12471]
- EPN2 (102095449): epsin-2 isoform X1 [K12471]
- EPS15L1 (102087405): LOW QUALITY PROTEIN: epidermal growth factor receptor substrate 15-like 1 [K12472]
- EPS15 (102088760): epidermal growth factor receptor substrate 15 [K12472]
- 102090422: epidermal growth factor receptor substrate 15-like [K12472]
- SPART (102086997): spartin [K19366]
- NEDD4 (102089135): E3 ubiquitin-protein ligase NEDD4 isoform X2 [K10591; EC 2.3.2.26]
- NEDD4L (102098886): E3 ubiquitin-protein ligase NEDD4-like isoform X6 [K13305; EC 2.3.2.26]
- MDM2 (102085264): E3 ubiquitin-protein ligase Mdm2 isoform X2 [K06643; EC 2.3.2.27]
- TRAF6 (102083770): TNF receptor-associated factor 6 [K03175; EC 2.3.2.27]
- RNF41 (102092211): E3 ubiquitin-protein ligase NRDP1 [K11981; EC 2.3.2.27]
- ITCH (102095059): E3 ubiquitin-protein ligase Itchy homolog [K05632; EC 2.3.2.26]
- SMURF2 (102084669): E3 ubiquitin-protein ligase SMURF2 [K04678; EC 2.3.2.26]
- SMURF1 (102098052): E3 ubiquitin-protein ligase SMURF1 [K04678; EC 2.3.2.26]
- WWP1 (102084568): NEDD4-like E3 ubiquitin-protein ligase WWP1 [K05633; EC 2.3.2.26]
- LDLRAP1 (102095107): low density lipoprotein receptor adapter protein 1 [K12474]
- 102096141: carboxyl-terminal PDZ ligand of neuronal nitric oxide synthase protein [K12474]
- DAB2 (102087410): disabled homolog 2 [K12475]
- 102093340: C-C chemokine receptor type 5 isoform X1 [K04180]
- 102093527: C-C chemokine receptor type 5 [K04180]
- 102098998: C-X-C chemokine receptor type 2 [K05050]
- CXCR4 (102086794): C-X-C chemokine receptor type 4 [K04189]
- GRK7 (102097157): rhodopsin kinase [K00909; EC 2.7.11.14]
- GRK2 (102092240): LOW QUALITY PROTEIN: beta-adrenergic receptor kinase 1 [K00910; EC 2.7.11.15]
- GRK3 (102096658): beta-adrenergic receptor kinase 2 [K00910; EC 2.7.11.15]
- GRK6 (102084153): G protein-coupled receptor kinase 6 isoform X3 [K08291; EC 2.7.11.16]
- 102084308: G protein-coupled receptor kinase 5-like isoform X1 [K08291; EC 2.7.11.16]
- GRK4 (102091969): G protein-coupled receptor kinase 4 [K08291; EC 2.7.11.16]
- GRK5 (102093957): G protein-coupled receptor kinase 5 [K08291; EC 2.7.11.16]
- ARRB1 (102097732): beta-arrestin-1 [K04439]
- WASL (102095528): neural Wiskott-Aldrich syndrome protein [K23612]
- ACTR2 (102095333): actin-related protein 2 [K17260]
- ACTR3 (102084234): actin-related protein 3 [K18584]
- ACTR3B (102098146): actin-related protein 3B isoform X2 [K18584]
- ARPC1B (102086156): actin-related protein 2/3 complex subunit 1B [K05757]
- ARPC1A (102086341): actin-related protein 2/3 complex subunit 1A [K05757]
- ARPC2 (102083527): LOW QUALITY PROTEIN: actin-related protein 2/3 complex subunit 2 [K05758]
- ARPC3 (102086571): actin-related protein 2/3 complex subunit 3 [K05756]
- ARPC5 (102094895): actin-related protein 2/3 complex subunit 5 [K05754]
- ARPC5L (110355063): actin-related protein 2/3 complex subunit 5-like protein [K05754]
- WIPF1 (102086140): WAS/WASL-interacting protein family member 1 [K19475]
- WIPF3 (102089997): WAS/WASL-interacting protein family member 3 [K19475]
- HSPA8 (102086356): heat shock cognate 71 kDa protein [K03283]
- DNAJC6 (102098574): putative tyrosine-protein phosphatase auxilin isoform X1 [K09526]
